Lelliottia_amnigena_S37_bc37_testmultiplegenomes (TheMEMOLab/SalmonMicrobialGenomeAtlas_SMGA): Fatty acid oxidation
Organism: Lelliottia amnigena
22 reactions and 17 genes.

reaction | equation | compartment | EC | gene rule | PMID
2-acyl-glycerophospho-ethanolamine acyltransferase (n-C18:1) | 2-Acyl-sn-glycero-3-phosphoethanolamine (n-C18:1) + ATP + octadecenoate (n-C18:1) → AMP + phosphatidylethanolamine (dioctadec-11-enoyl, n-C18:1) + Diphosphate | cytosol | - | (Lelliottia_amnigena_S37_bc37__testmultiplegenomes.RAST.CDS.5778 or Lelliottia_amnigena_S37_bc37__testmultiplegenomes.RAST.CDS.5777) or (Lelliottia_amnigena_S37_bc37__testmultiplegenomes.RAST.CDS.5778 or Lelliottia_amnigena_S37_bc37__testmultiplegenomes.RAST.CDS.5777) | -
2-acyl-glycerophospho-glycerol acyltransferase (n-C16:1) | 2-Acyl-sn-glycero-3-phosphoglycerol (n-C16:1) + ATP + Hexadecenoate (n-C16:1) → AMP + Phosphatidylglycerol (dihexadec-9-enoyl, n-C16:1) + Diphosphate | cytosol | - | (Lelliottia_amnigena_S37_bc37__testmultiplegenomes.RAST.CDS.5778 or Lelliottia_amnigena_S37_bc37__testmultiplegenomes.RAST.CDS.5777) or (Lelliottia_amnigena_S37_bc37__testmultiplegenomes.RAST.CDS.5778 or Lelliottia_amnigena_S37_bc37__testmultiplegenomes.RAST.CDS.5777) | -
2-acyl-glycerophospho-glycerol acyltransferase (n-C18:1) | 2-Acyl-sn-glycero-3-phosphoglycerol (n-C18:1) + ATP + octadecenoate (n-C18:1) → AMP + Phosphatidylglycerol (dioctadec-11-enoyl, n-C18:1) + Diphosphate | cytosol | - | (Lelliottia_amnigena_S37_bc37__testmultiplegenomes.RAST.CDS.5778 or Lelliottia_amnigena_S37_bc37__testmultiplegenomes.RAST.CDS.5777) or (Lelliottia_amnigena_S37_bc37__testmultiplegenomes.RAST.CDS.5777 or Lelliottia_amnigena_S37_bc37__testmultiplegenomes.RAST.CDS.5778) | -
acetyl-CoA C-acyltransferase (butanoyl-CoA) (r) | Acetyl-CoA + Butanoyl-CoA ⇌ 3-Oxohexanoyl-CoA + CoA | cytosol | 2.3.1.16, 2.3.1.9 | (Lelliottia_amnigena_S37_bc37__testmultiplegenomes.RAST.CDS.5124 or Lelliottia_amnigena_S37_bc37__testmultiplegenomes.RAST.CDS.2010 or Lelliottia_amnigena_S37_bc37__testmultiplegenomes.RAST.CDS.5123 or Lelliottia_amnigena_S37_bc37__testmultiplegenomes.RAST.CDS.2008 or Lelliottia_amnigena_S37_bc37__testmultiplegenomes.RAST.CDS.2009) or (Lelliottia_amnigena_S37_bc37__testmultiplegenomes.RAST.CDS.5811 or Lelliottia_amnigena_S37_bc37__testmultiplegenomes.RAST.CDS.5809 or Lelliottia_amnigena_S37_bc37__testmultiplegenomes.RAST.CDS.5810) | -
acetyl-CoA C-acyltransferase (hexanoyl-CoA) (r) | Acetyl-CoA + Hexanoyl-CoA (n-C6:0CoA) ⇌ 3-Oxooctanoyl-CoA + CoA | cytosol | 2.3.1.9 | Lelliottia_amnigena_S37_bc37__testmultiplegenomes.RAST.CDS.2008 or Lelliottia_amnigena_S37_bc37__testmultiplegenomes.RAST.CDS.2009 or Lelliottia_amnigena_S37_bc37__testmultiplegenomes.RAST.CDS.5124 or Lelliottia_amnigena_S37_bc37__testmultiplegenomes.RAST.CDS.5123 or Lelliottia_amnigena_S37_bc37__testmultiplegenomes.RAST.CDS.2010 | -
acetyl-CoA C-acyltransferase (octanoyl-CoA) (r) | Acetyl-CoA + Octanoyl-CoA (n-C8:0CoA) ⇌ 3-Oxodecanoyl-CoA + CoA | cytosol | 2.3.1.16, 2.3.1.9 | (Lelliottia_amnigena_S37_bc37__testmultiplegenomes.RAST.CDS.2008 or Lelliottia_amnigena_S37_bc37__testmultiplegenomes.RAST.CDS.2009 or Lelliottia_amnigena_S37_bc37__testmultiplegenomes.RAST.CDS.5124 or Lelliottia_amnigena_S37_bc37__testmultiplegenomes.RAST.CDS.2010 or Lelliottia_amnigena_S37_bc37__testmultiplegenomes.RAST.CDS.5123) or (Lelliottia_amnigena_S37_bc37__testmultiplegenomes.RAST.CDS.2010 or Lelliottia_amnigena_S37_bc37__testmultiplegenomes.RAST.CDS.5123 or Lelliottia_amnigena_S37_bc37__testmultiplegenomes.RAST.CDS.5124 or Lelliottia_amnigena_S37_bc37__testmultiplegenomes.RAST.CDS.2009 or Lelliottia_amnigena_S37_bc37__testmultiplegenomes.RAST.CDS.2008) | -
acetyl-CoA C-acyltransferase (decanoyl-CoA) (r) | Acetyl-CoA + Decanoyl-CoA (n-C10:0CoA) ⇌ 3-Oxododecanoyl-CoA + CoA | cytosol | 2.3.1.9 | (Lelliottia_amnigena_S37_bc37__testmultiplegenomes.RAST.CDS.5124 or Lelliottia_amnigena_S37_bc37__testmultiplegenomes.RAST.CDS.5123 or Lelliottia_amnigena_S37_bc37__testmultiplegenomes.RAST.CDS.2010 or Lelliottia_amnigena_S37_bc37__testmultiplegenomes.RAST.CDS.2008 or Lelliottia_amnigena_S37_bc37__testmultiplegenomes.RAST.CDS.2009) or (Lelliottia_amnigena_S37_bc37__testmultiplegenomes.RAST.CDS.2008 or Lelliottia_amnigena_S37_bc37__testmultiplegenomes.RAST.CDS.2009 or Lelliottia_amnigena_S37_bc37__testmultiplegenomes.RAST.CDS.5124 or Lelliottia_amnigena_S37_bc37__testmultiplegenomes.RAST.CDS.5123 or Lelliottia_amnigena_S37_bc37__testmultiplegenomes.RAST.CDS.2010) | -
acetyl-CoA C-acyltransferase (dodecanoyl-CoA) (r) | Acetyl-CoA + Dodecanoyl-CoA (n-C12:0CoA) ⇌ 3-Oxotetradecanoyl-CoA + CoA | cytosol | 2.3.1.16, 2.3.1.9 | (Lelliottia_amnigena_S37_bc37__testmultiplegenomes.RAST.CDS.2008 or Lelliottia_amnigena_S37_bc37__testmultiplegenomes.RAST.CDS.2009 or Lelliottia_amnigena_S37_bc37__testmultiplegenomes.RAST.CDS.5124 or Lelliottia_amnigena_S37_bc37__testmultiplegenomes.RAST.CDS.2010 or Lelliottia_amnigena_S37_bc37__testmultiplegenomes.RAST.CDS.5123) or (Lelliottia_amnigena_S37_bc37__testmultiplegenomes.RAST.CDS.2010 or Lelliottia_amnigena_S37_bc37__testmultiplegenomes.RAST.CDS.5123 or Lelliottia_amnigena_S37_bc37__testmultiplegenomes.RAST.CDS.5124 or Lelliottia_amnigena_S37_bc37__testmultiplegenomes.RAST.CDS.2009 or Lelliottia_amnigena_S37_bc37__testmultiplegenomes.RAST.CDS.2008) | -
acetyl-CoA C-acyltransferase (tetradecanoyl-CoA) (r) | Acetyl-CoA + Tetradecanoyl-CoA (n-C14:0CoA) ⇌ 3-oxopalmitoyl-CoA(4-) + CoA | cytosol | 2.3.1.155, 2.3.1.16, 2.3.1.9 | Lelliottia_amnigena_S37_bc37__testmultiplegenomes.RAST.CDS.5123 or Lelliottia_amnigena_S37_bc37__testmultiplegenomes.RAST.CDS.2010 or Lelliottia_amnigena_S37_bc37__testmultiplegenomes.RAST.CDS.5124 or Lelliottia_amnigena_S37_bc37__testmultiplegenomes.RAST.CDS.2009 or Lelliottia_amnigena_S37_bc37__testmultiplegenomes.RAST.CDS.2008 | -
Acetyl Coenzyme A Carboxylase | Acetyl-CoA + ATP + Bicarbonate → ADP + H+ + Malonyl-CoA + phosphate | cytosol | 6.4.1.2 | Lelliottia_amnigena_S37_bc37__testmultiplegenomes.RAST.CDS.574 or Lelliottia_amnigena_S37_bc37__testmultiplegenomes.RAST.CDS.5102 | -
Malonyl Coenzyme A-Acp Transacylase | acyl carrier protein + Malonyl-CoA ⇌ CoA + Malonyl-[acyl-carrier protein] | cytosol | 2.3.1.-, 2.3.1.0, 2.3.1.39 | Lelliottia_amnigena_S37_bc37__testmultiplegenomes.RAST.CDS.6808 or (Lelliottia_amnigena_S37_bc37__testmultiplegenomes.RAST.CDS.2344 or Lelliottia_amnigena_S37_bc37__testmultiplegenomes.RAST.CDS.6806 or Lelliottia_amnigena_S37_bc37__testmultiplegenomes.RAST.CDS.6805) | -
Acetyl Coenzyme A Acp Transacylase | acyl carrier protein + Acetyl-CoA ⇌ Acetyl-ACP + CoA | cytosol | 2.3.1.-, 2.3.1.179, 2.3.1.180 | Lelliottia_amnigena_S37_bc37__testmultiplegenomes.RAST.CDS.6808 | -
fatty-acid-CoA thioesterase (dodecanoate) | Dodecanoyl-CoA (n-C12:0CoA) + H2O → CoA + laurate + H+ | cytosol | 3.1.2.2 | Lelliottia_amnigena_S37_bc37__testmultiplegenomes.RAST.CDS.317 | -
fatty-acid-CoA thioesterase (tetradecenoate) | H2O + Tetradecenoyl-CoA (n-C14:1CoA) → CoA + H+ + tetradecenoate (n-C14:1) | cytosol | - | Lelliottia_amnigena_S37_bc37__testmultiplegenomes.RAST.CDS.317 | -
2-acyl-glycerophospho-ethanolamine acyltransferase (n-C14:1) | 2-Acyl-sn-glycero-3-phosphoethanolamine (n-C14:1) + ATP + tetradecenoate (n-C14:1) → AMP + phosphatidylethanolamine (ditetradec-7-enoyl, n-C14:1) + Diphosphate | cytosol | - | (Lelliottia_amnigena_S37_bc37__testmultiplegenomes.RAST.CDS.5777 or Lelliottia_amnigena_S37_bc37__testmultiplegenomes.RAST.CDS.5778) or (Lelliottia_amnigena_S37_bc37__testmultiplegenomes.RAST.CDS.5778 or Lelliottia_amnigena_S37_bc37__testmultiplegenomes.RAST.CDS.5777) | -
fatty-acid-CoA thioesterase (hexadecanoate) | H2O + Palmitoyl-CoA (n-C16:0CoA) → CoA + H+ + Hexadecanoate (n-C16:0) | cytosol | 3.1.2.2, 3.1.2.22 | Lelliottia_amnigena_S37_bc37__testmultiplegenomes.RAST.CDS.317 | -
2-acyl-glycerophospho-ethanolamine acyltransferase (n-C16:0) | 2-Acyl-sn-glycero-3-phosphoethanolamine (n-C16:0) + ATP + Hexadecanoate (n-C16:0) → AMP + phosphatidylethanolamine (dihexadecanoyl, n-C16:0) + Diphosphate | cytosol | 2.3.1.40 | (Lelliottia_amnigena_S37_bc37__testmultiplegenomes.RAST.CDS.5777 or Lelliottia_amnigena_S37_bc37__testmultiplegenomes.RAST.CDS.5778) or (Lelliottia_amnigena_S37_bc37__testmultiplegenomes.RAST.CDS.5777 or Lelliottia_amnigena_S37_bc37__testmultiplegenomes.RAST.CDS.5778) | -
2-acyl-glycerophospho-glycerol acyltransferase (n-C16:0) | 2-Acyl-sn-glycero-3-phosphoglycerol (n-C16:0) + ATP + Hexadecanoate (n-C16:0) → AMP + Phosphatidylglycerol (dihexadecanoyl, n-C16:0) + Diphosphate | cytosol | - | (Lelliottia_amnigena_S37_bc37__testmultiplegenomes.RAST.CDS.5777 or Lelliottia_amnigena_S37_bc37__testmultiplegenomes.RAST.CDS.5778) or (Lelliottia_amnigena_S37_bc37__testmultiplegenomes.RAST.CDS.5778 or Lelliottia_amnigena_S37_bc37__testmultiplegenomes.RAST.CDS.5777) | -
fatty-acid-CoA thioesterase (octadecanoate) | H2O + Stearoyl-CoA (n-C18:0CoA) → CoA + H+ + octadecanoate (n-C18:0) | cytosol | 3.1.2.2 | Lelliottia_amnigena_S37_bc37__testmultiplegenomes.RAST.CDS.317 | -
2-acyl-glycerophospho-ethanolamine acyltransferase (n-C18:0) | 2-Acyl-sn-glycero-3-phosphoethanolamine (n-C18:0) + ATP + octadecanoate (n-C18:0) → AMP + phosphatidylethanolamine (dioctadecanoyl, n-C18:0) + Diphosphate | cytosol | 2.3.1.40 | (Lelliottia_amnigena_S37_bc37__testmultiplegenomes.RAST.CDS.5777 or Lelliottia_amnigena_S37_bc37__testmultiplegenomes.RAST.CDS.5778) or (Lelliottia_amnigena_S37_bc37__testmultiplegenomes.RAST.CDS.5778 or Lelliottia_amnigena_S37_bc37__testmultiplegenomes.RAST.CDS.5777) | -
2-acyl-glycerophospho-glycerol acyltransferase (n-C18:0) | 2-Acyl-sn-glycero-3-phosphoglycerol (n-C18:0) + ATP + octadecanoate (n-C18:0) → AMP + Phosphatidylglycerol (dioctadecanoyl, n-C18:0) + Diphosphate | cytosol | - | (Lelliottia_amnigena_S37_bc37__testmultiplegenomes.RAST.CDS.5778 or Lelliottia_amnigena_S37_bc37__testmultiplegenomes.RAST.CDS.5777) or (Lelliottia_amnigena_S37_bc37__testmultiplegenomes.RAST.CDS.5778 or Lelliottia_amnigena_S37_bc37__testmultiplegenomes.RAST.CDS.5777) | -
fatty-acid-CoA thioesterase (tetradecanoate) | H2O + Tetradecanoyl-CoA (n-C14:0CoA) → CoA + H+ + tetradecanoate (n-C14:0) | cytosol | - | Lelliottia_amnigena_S37_bc37__testmultiplegenomes.RAST.CDS.317 | -